Aromatic Compound degradation in Nocardiopsis potens DSM 45234
Subsystem of EMBL GEMs Nocardiopsis potens DSM 45234, a genome-scale metabolic model of Nocardiopsis potens DSM 45234. It holds 7 reactions and 5 genes.
The model file names no subsystems; reactions are grouped by the subsystem or pathway that their identifiers have in BiGG, VMH, KEGG or MetaCyc, so a group may be only a fragment of its pathway.

reaction | equation | compartment | EC | gene rule | PMID
Benzyl alcohol dehydrogenase | NAD+ + Benzyl alcohol ⇌ H+ + NADH + Benzaldehyde | cytosol | 1.1.1.90 | WP_017593086.1 | -
Benzaldehyde dehydrogenase | H2O + NAD+ + Benzaldehyde → 2 H+ + NADH + Benzoate | cytosol | 1.2.1.29 | WP_017596262.1 or WP_026120186.1 | -
Benzoate CoA ligase | ATP + CoA + 4 H+ + Benzoate → AMP + Diphosphate + Benzoyl-CoA | cytosol | 6.2.1.25 | WP_017592813.1 | -
Succinyl:benzoate CoA transferase | 4 H+ + Succinyl-CoA + Benzoate ⇌ Succinate + Benzoyl-CoA | cytosol | - | WP_026120485.1 | -
Succinyl:4-hydroxybenzoate CoA transferase | 4-Hydroxybenzoate + Succinyl-CoA ⇌ Succinate + 4 hydroxybenoyl CoA | cytosol | - | WP_026120485.1 | -
VNDH 2 | H2O + NAD+ + 4-Hydroxybenzaldehyde → 4-Hydroxybenzoate + 2 H+ + NADH | cytosol | 1.2.1.64 | WP_026120186.1 | -
4-hydroxybenzoate--coenzyme A ligase | 4-Hydroxybenzoate + ATP + CoA → AMP + Diphosphate + 4 hydroxybenoyl CoA | cytosol | 6.2.1.27 | WP_017592813.1 | -

Genes: WP_017592813.1, WP_017593086.1, WP_017596262.1, WP_026120186.1, WP_026120485.1